One subsystem of EMBL GEMs Cloacibacillus porcorum CL 84, a genome-scale metabolic model of Cloacibacillus porcorum CL 84: 5 reactions and 9 genes.
The model file names no subsystems; reactions are grouped by the subsystem or pathway that their identifiers have in BiGG, VMH, KEGG or MetaCyc, so a group may be only a fragment of its pathway.

1. Isobutyryl-CoA mutase, EC 5.4.99.13
   Butanoyl-CoA <-> Isobutyryl-CoA  (cytosol)
   Genes: BED41_RS04280 and WP_066743435.1

2. Inositol 2-dehydrogenase, EC 1.1.1.18
   Myo-Inositol + Nicotinamide adenine dinucleotide -> H+ + Nicotinamide adenine dinucleotide - reduced + 2-Inosose  (cytosol)
   Genes: BED41_RS09420

3. 2-ketoglutarate ferredoxin oxidoreductase
   2-Oxoglutarate + Coenzyme A + Ferredoxin (oxidized form 4:2) -> CO2 + H+ + Succinyl-CoA + Ferredoxin (reduced form 4:2)  (cytosol)
   Genes: BED41_RS08350 and BED41_RS08355 and BED41_RS08360 and BED41_RS08365

4. Pyruvate synthase
   Coenzyme A + Pyruvate + Ferredoxin (oxidized form 4:2) -> Acetyl-CoA + CO2 + H+ + Ferredoxin (reduced form 4:2)  (cytosol)
   Genes: nifJ

5. Pyruvate,phosphate dikinase., EC 2.7.9.1
   ATP + Phosphate + Pyruvate -> AMP + H+ + Phosphoenolpyruvate + Diphosphate  (cytosol)
   Genes: ppdK

Subsystem: Central Metabolism